Tetrahydrofolate interconversion in Caldicellulosiruptor saccharolyticus DSM 8903

Class: One-carbon metabolism. Proteins placed by automatic annotation (unreviewed entries).

Other members. Genes: Csac_1165 (A4XIN5)
